Pathway: Teichoic acid biosynthesis - Candidatus Hepatoplasma scabrum
KEGG pathway hsg00552
Organism: Candidatus Hepatoplasma scabrum (Prokaryotes > Bacteria > Mycoplasmatota > Hepatoplasma)
Derived from the reference map by orthology, which does not show that the pathway is active here.
Class: Metabolism > Glycan biosynthesis and metabolism

Teichoic acids (TAs) are a class of cell surface glycopolymers found in the cell wall of Gram-positive bacteria. They are anionic polymers consisting of glycerol phosphate (GroP) or ribitol phosphate (RboP) repeat units linked by phosphodiester bonds. There are two types of teichoic acids: wall teichoic acid (WTA), which is attached to peptidoglycan by a disaccharide linkage unit, and lipoteichoic acid (LTA), which is attached to the plasma membrane by the Glc-DAG anchor. The repat units of both WTA and LTA may further be modified by glycosyl residues and/or D-alanine esters, generating structural variations.

Reactions
- CDP-choline + (FucNAc4N)1 (GalNAc)2 (Glc)1 (Rib-ol)1 (P)1 (PP-Und)1 => (Cho)1 (FucNAc4N)1 (GalNAc)2 (Glc)1 (Rib-ol)1 (P)2 (PP-Und)1. CDP-choline + G13199 <=> CMP + G13200 (R12821, EC 2.7.8.-). Catalysed by lipopolysaccharide cholinephosphotransferase: HPPSJP_0400.
